# Cellular respiration > glycolysis > methylglyoxal degradation > D-lactate dehydrogenase

Organism: Panicum hallii
Source: MapMan bin assignment (PLAZA 5.0)

Genes assigned to this bin (1):
- Pahal.2G033800

Identifier: 2.1.2.4
Parent bin: Cellular respiration > glycolysis > methylglyoxal degradation
